Carbohydrate metabolism > oxidative pentose phosphate pathway > non-oxidative phase > transketolase
Calamus simplicifolius, MapMan bin assignment (PLAZA 5.0)

Identifier: 3.9.2.3
Parent bin: Carbohydrate metabolism > oxidative pentose phosphate pathway > non-oxidative phase

Genes assigned to this bin (5):
CALSI_Maker00014376, CALSI_Maker00023193, CALSI_Maker00035350, CALSI_Maker00039038, CALSI_Maker00043368
